Shigellosis - Providencia heimbachae
KEGG pathway phei05131
Organism: Providencia heimbachae (Prokaryotes > Bacteria > Enterobacteria > Providencia)
Genes are placed on KEGG's reference pathway by orthology. The organism may not use every step.
Class: Human Diseases > Infectious disease: bacterial

Genes
- fliC1 (NCTC12003_02540): flagellin [K02406]
- fimA_3 (NCTC12003_00300): Type-1A pilin [K07345]
- fimF_2 (NCTC12003_00303): fimbrial protein [K07345]
- NCTC12003_01006: P pilus assembly protein, pilin FimA [K07345]
- sipB (NCTC12003_00209): invasin B [K13285]
